# Glycerolipid metabolism - Rickettsiales bacterium Ac37b
KEGG pathway rbt00561
Organism: Rickettsiales bacterium Ac37b (Prokaryotes > Bacteria > Alphaproteobacteria > unclassified Rickettsiales)
The steps and any description are KEGG's general ones. This genome's genes are matched to them by orthology.
Class: Metabolism > Lipid metabolism

Reactions:
- 1-Acyl-sn-glycerol 3-phosphate => Phosphatidate. Phosphatidate + CoA <=> 1-Acyl-sn-glycerol 3-phosphate + Acyl-CoA (R02241, EC 2.3.1.51). Catalysed by 1-acyl-sn-glycerol-3-phosphate acyltransferase: NOVO_01020.
- Acyl phosphate + sn-Glycerol 3-phosphate => 1-Acyl-sn-glycerol 3-phosphate. Acyl phosphate + sn-Glycerol 3-phosphate <=> 1-Acyl-sn-glycerol 3-phosphate + Orthophosphate (R12241, EC 2.3.1.275). Catalysed by acyl phosphate:glycerol-3-phosphate acyltransferase: plsY (NOVO_03615).
- Acyl-[acyl-carrier protein] => Acyl phosphate. Acyl-[acyl-carrier protein] + Orthophosphate <=> Acyl phosphate + Acyl-carrier protein (R12240, EC 2.3.1.274). Catalysed by phosphate acyltransferase: plsX (NOVO_04370).
